Organism: Conexibacter woesei DSM 14684, genome GCF_000025265.1 (Actinomycetota); 3 of 5 orthologous groups of one pathway present.

- XapA, Purine nucleoside phosphorylase (COG0005; EC 2.4.2.1): CWOE_RS21735 (WP_012935797.1, 264 aa)
  (1) a purine D-ribonucleoside + phosphate = a purine nucleobase + alpha-D-ribose 1-phosphate. (2) a purine 2'-deoxy-D-ribonucleoside + phosphate = a purine nucleobase + 2-deoxy-alpha-D-ribose 1-phosphate
- Apt, Adenine/guanine phosphoribosyltransferases (COG0503; EC 2.4.2.7): CWOE_RS17430 (WP_041732826.1, 175 aa)
  AMP + diphosphate = 5-phospho-alpha-D-ribose 1-diphosphate + adenine
- HptA, Hypoxanthine-guanine phosphoribosyltransferase (COG0634; EC 2.4.2.8): CWOE_RS08340 (WP_012933150.1, 176 aa)
  IMP + diphosphate = hypoxanthine + 5-phospho-alpha-D-ribose 1-diphosphate
Not found in this genome: DeoD (COG0813), Hpt1 (COG2236)

Pathway or system: Purine salvage.
